Organism: Anopheles melas. Proteins placed by automatic annotation (unreviewed entries).

Sub-pathway: myo-inositol from D-glucose 6-phosphate
Step 1 of 2: inositol-3-phosphate synthase (EC 5.5.1.4). Genes: AMEC005127 (A0A182TMQ0), AMEC019105 (A0A182UEU2)
  D-glucose 6-phosphate = 1D-myo-inositol 3-phosphate [RHEA:10716]
Step 2 of 2: inositol-phosphate phosphatase (EC 3.1.3.25). Genes: AMEC002619 (A0A182THY2), AMEC004376 (A0A182TL99)
  a myo-inositol phosphate + H2O = myo-inositol + phosphate [RHEA:24056]

Pathway: myo-inositol biosynthesis (polyol metabolism) in Anopheles melas.
